A KEGG organism pathway
Organism: Streptococcus lingualis (Prokaryotes > Bacteria > Bacilli > Streptococcus)
The steps and any description are KEGG's general ones. This genome's genes are matched to them by orthology.
Only part of this genome's gene assignments is listed here.

[Reaction sequence 1]
1) L-Serine => O-Acetyl-L-serine. L-Serine + Acetyl-CoA <=> O-Acetyl-L-serine + CoA (R00586, EC 2.3.1.30). Catalysed by serine O-acetyltransferase: cysE (SM123_09310).
2) O-Acetyl-L-serine + Hydrogen sulfide => L-Cysteine. O-Acetyl-L-serine + Hydrogen sulfide <=> L-Cysteine + Acetate (R00897, EC 2.5.1.47). Catalysed by cysteine synthase: cysK (SM123_08260).

[Further reactions]
* O-Succinyl-L-homoserine + Hydrogen sulfide => Succinate + L-Homocysteine. O-Succinyl-L-homoserine + Hydrogen sulfide <=> L-Homocysteine + Succinate (R01288, EC 2.5.1.48). Catalysed by cystathionine gamma-synthase: SM123_03205.
* L-Homoserine => O-Succinyl-L-homoserine. Succinyl-CoA + L-Homoserine <=> CoA + O-Succinyl-L-homoserine (R01777, EC 2.3.1.46). Catalysed by homoserine O-succinyltransferase/O-acetyltransferase: metA (SM123_04380).

The pathway described above: Sulfur metabolism - Streptococcus lingualis
KEGG pathway slin00920
Class: Metabolism > Energy metabolism

[Modules complete in this genome]
* Cysteine biosynthesis, serine => cysteine (M00021)
